Organism: Chroococcidiopsis thermalis PCC 7203. Proteins placed by automatic annotation (unreviewed entries).

Sub-pathway: N(2)-acetyl-L-ornithine from L-glutamate
Step 1 of 4: amino-acid N-acetyltransferase (EC 2.3.1.1); glutamate N-acetyltransferase (EC 2.3.1.35). Genes: argJ (Chro_5179, K9U8H6)
  L-glutamate + acetyl-CoA = N-acetyl-L-glutamate + CoA + H(+) [RHEA:24292]
  N(2)-acetyl-L-ornithine + L-glutamate = N-acetyl-L-glutamate + L-ornithine [RHEA:15349]
Step 2 of 4: acetylglutamate kinase (EC 2.7.2.8). Genes: argB (Chro_4965, K9U5I0)
  N-acetyl-L-glutamate + ATP = N-acetyl-L-glutamyl 5-phosphate + ADP [RHEA:14629]
Step 3 of 4: N-acetyl-gamma-glutamyl-phosphate reductase (EC 1.2.1.38). Genes: argC (Chro_2785, K9U1Z0)
  N-acetyl-L-glutamate 5-semialdehyde + phosphate + NADP(+) = N-acetyl-L-glutamyl 5-phosphate + NADPH + H(+) [RHEA:21588]
Step 4 of 4: acetylornithine transaminase (EC 2.6.1.11). Genes: argD (Chro_0211, K9TUE5), argD (Chro_4427, K9U5Z9)
  N(2)-acetyl-L-ornithine + 2-oxoglutarate = N-acetyl-L-glutamate 5-semialdehyde + L-glutamate [RHEA:18049]

Sub-pathway: carbamoyl phosphate from bicarbonate
Step 1 of 1: carbamoyl-phosphate synthase (glutamine-hydrolyzing) (EC 6.3.5.5). Genes: carA (Chro_5289, K9U882)
  hydrogencarbonate + L-glutamine + 2 ATP + H2O = carbamoyl phosphate + L-glutamate + 2 ADP + phosphate + 2 H(+) [RHEA:18633]
  L-glutamine + H2O = L-glutamate + NH4(+) [RHEA:15889]
Step 1 of 1: carbamoyl-phosphate synthase (glutamine-hydrolyzing) (EC 6.3.5.5); carbamoyl-phosphate synthase (ammonia) (EC 6.3.4.16). Genes: carB (Chro_2697, K9U150)
  hydrogencarbonate + L-glutamine + 2 ATP + H2O = carbamoyl phosphate + L-glutamate + 2 ADP + phosphate + 2 H(+) [RHEA:18633]
  hydrogencarbonate + NH4(+) + 2 ATP = carbamoyl phosphate + 2 ADP + phosphate + 2 H(+) [RHEA:18029]

Sub-pathway: L-arginine from L-ornithine and carbamoyl phosphate
Step 2 of 3: argininosuccinate synthase (EC 6.3.4.5). Genes: argG (Chro_2696, K9U007)
  L-citrulline + L-aspartate + ATP = 2-(N(omega)-L-arginino)succinate + AMP + diphosphate + H(+) [RHEA:10932]
Step 3 of 3: argininosuccinate lyase (EC 4.3.2.1). Genes: argH (Chro_3460, K9U2R2)
  2-(N(omega)-L-arginino)succinate = fumarate + L-arginine [RHEA:24020]

Pathway: L-arginine biosynthesis (amino-acid biosynthesis) in Chroococcidiopsis thermalis PCC 7203.
